Bacterial chemotaxis - Campylobacter ornithocola
KEGG pathway coj02030
Organism: Campylobacter ornithocola (Prokaryotes > Bacteria > Campylobacterota > Campylobacter)
Derived from the reference map by orthology, which does not show that the pathway is active here.
Class: Cellular Processes > Cell motility

[Interactions and regulation (reference wiring, genes placed by orthology)]
cheA activates cheY, cheB' and cheV by phosphorylation.
cheB' activates and inhibits CORN_1196 [mcp] by demethylation.
CORN_1196 [mcp] activates the complex of cheW + cheA.
cheY acts indirectly on the complex of fliN/fliY + fliM + fliG.
The complex of fliN/fliY + fliM + fliG acts indirectly on the complex of motA + motB.
cheR activates and inhibits CORN_1196 [mcp] by methylation.
fliN/fliY inhibits cheY by dephosphorylation.

[Genes]
cheR (CORN_0771): MCP protein methyltransferase [K00575; EC 2.1.1.80]
fliG (CORN_1433): flagellar motor switch protein FliG [K02410]
fliM (CORN_0240): flagellar motor switch protein FliM [K02416]
fliN (CORN_0176): flagellar motor switch protein FliN [K02417]
fliY (CORN_0241): flagellar motor switch protein FliN [K02417]
motA (CORN_1417): chemotaxis protein MotA [K02556]
motB (CORN_1416): chemotaxis protein MotB [K02557]
CORN_1196: Cache sensor-containing MCP-domain signal transduction protein [K03406]
cheA (CORN_1447): chemotaxis sensory histidine kinase [K03407; EC 2.7.13.3]
cheW (CORN_1446): purine-binding chemotaxis protein CheW [K03408]
cheB' (CORN_0770): MCP protein-glutamate methylesterase [K03412; EC 3.1.1.61, 3.5.1.44]
cheY (CORN_1329): two-component system, chemotaxis family, chemotaxis protein CheY [K03413]
cheV (CORN_1448): two-component system, chemotaxis family, chemotaxis protein CheV [K03415]
